EMBL GEMs Oceanobacter kriegii DSM 6294: Glyoxylate Metabolism
Organism: Oceanobacter kriegii DSM 6294
3 reactions and 4 genes.
The model file names no subsystems; reactions are grouped by the subsystem or pathway that their identifiers have in BiGG, VMH, KEGG or MetaCyc, so a group may be only a fragment of its pathway.

1. Glycerate kinase (GLYCK), EC 2.7.1.31
   ATP + (R)-Glycerate → 3-Phospho-D-glycerate + ADP + H+  (cytosol)
   Genes: WP_051219007.1

2. Glycolate dehydrogenase (NAD) (GLYCLTDx), EC 1.1.1.79
   Glyoxylate + H+ + NADH → Glycolate + NAD+  (cytosol)
   Genes: WP_028293645.1 or WP_028294016.1 or WP_028294298.1

3. Glycolate dehydrogenase (NADP) (GLYCLTDy), EC 1.1.1.79
   Glyoxylate + H+ + NADPH → Glycolate + NADP+  (cytosol)
   Genes: WP_028293645.1 or WP_028294298.1